Organism: Gemmobacter aquatilis. Proteins placed by automatic annotation (unreviewed entries).

Sub-pathway: dTMP from thymine
Step 1 of 2: thymidine phosphorylase (EC 2.4.2.4); pyrimidine-nucleoside phosphorylase (EC 2.4.2.2). Genes: deoA (SAMN04488103_10683, A0A1H8HZH0)
  thymidine + phosphate = 2-deoxy-alpha-D-ribose 1-phosphate + thymine [RHEA:16037]

Pathway: dTMP biosynthesis via salvage pathway (pyrimidine metabolism) in Gemmobacter aquatilis.
